Organism: Actinotalea ferrariae CF5-4. Proteins placed by automatic annotation (unreviewed entries).

Sub-pathway: L-methionine from S-methyl-5-thio-alpha-D-ribose 1-phosphate
Step 1 of 6: S-methyl-5-thioribose-1-phosphate isomerase (EC 5.3.1.23). Genes: mtnA (N866_00960, A0A021VTQ3)
  5-(methylsulfanyl)-alpha-D-ribose 1-phosphate = 5-(methylsulfanyl)-D-ribulose 1-phosphate [RHEA:19989]

Not placed at a step:
Other members. Genes: N866_18750 (A0A021VR72)

Pathway: L-methionine biosynthesis via salvage pathway (amino-acid biosynthesis) in Actinotalea ferrariae CF5-4.
